A KEGG organism pathway
Organism: Duganella dendranthematis (Prokaryotes > Bacteria > Betaproteobacteria > Duganella)
Derived from the reference map by orthology, which does not show that the pathway is active here.

## Reaction sequence 1
1) beta-D-Glucose 6-phosphate => D-Glucono-1,5-lactone 6-phosphate. beta-D-Glucose 6-phosphate + NADP+ <=> D-Glucono-1,5-lactone 6-phosphate + NADPH + H+ (R02736, EC 1.1.1.363, 1.1.1.49). Catalysed by glucose-6-phosphate 1-dehydrogenase: zwf (HH213_04010). Alternatively: beta-D-Glucose 6-phosphate + NAD+ <=> D-Glucono-1,5-lactone 6-phosphate + NADH + H+ (R10907, EC 1.1.1.363). Catalysed by glucose-6-phosphate 1-dehydrogenase: zwf.
2) D-Glucono-1,5-lactone 6-phosphate => 6-Phospho-D-gluconate. D-Glucono-1,5-lactone 6-phosphate + H2O <=> 6-Phospho-D-gluconate (R02035, EC 3.1.1.31). Catalysed by 6-phosphogluconolactonase: HH213_15535.
3) 6-Phospho-D-gluconate => D-Ribulose 5-phosphate. 6-Phospho-D-gluconate + NADP+ <=> D-Ribulose 5-phosphate + CO2 + NADPH + H+ (R01528, EC 1.1.1.44). Catalysed by 6-phosphogluconate dehydrogenase: gnd (HH213_07945). Alternatively: 6-Phospho-D-gluconate + NAD+ <=> D-Ribulose 5-phosphate + CO2 + NADH + H+ (R10221, EC 1.1.1.343). Catalysed by 6-phosphogluconate dehydrogenase: gnd.
4) D-Ribulose 5-phosphate <=> D-Xylulose 5-phosphate (R01529, EC 5.1.3.1). Catalysed by ribulose-phosphate 3-epimerase: rpe (HH213_14655).
5) From the product of step 3: D-Ribulose 5-phosphate <=> D-Ribose 5-phosphate. D-Ribose 5-phosphate <=> D-Ribulose 5-phosphate (R01056, EC 5.3.1.6). Catalysed by ribose 5-phosphate isomerase A: rpiA (HH213_03880).
6) D-Ribose 5-phosphate + D-Xylulose 5-phosphate <=> Sedoheptulose 7-phosphate + D-Glyceraldehyde 3-phosphate. Sedoheptulose 7-phosphate + D-Glyceraldehyde 3-phosphate <=> D-Ribose 5-phosphate + D-Xylulose 5-phosphate (R01641, EC 2.2.1.1). Catalysed by transketolase: tkt (HH213_07930), tkt (HH213_17590).
7) Sedoheptulose 7-phosphate + D-Glyceraldehyde 3-phosphate <=> D-Erythrose 4-phosphate + D-Fructose 6-phosphate (R08575, EC 2.2.1.2). Catalysed by transaldolase: tal (HH213_04035), tal (HH213_07935).
8) D-Erythrose 4-phosphate + D-Xylulose 5-phosphate <=> D-Fructose 6-phosphate + D-Glyceraldehyde 3-phosphate. D-Fructose 6-phosphate + D-Glyceraldehyde 3-phosphate <=> D-Erythrose 4-phosphate + D-Xylulose 5-phosphate (R01067, EC 2.2.1.1). Catalysed by transketolase: tkt.
9) D-Fructose 6-phosphate <=> alpha-D-Glucose 6-phosphate. alpha-D-Glucose 6-phosphate <=> D-Fructose 6-phosphate (R13199, EC 5.3.1.9). Catalysed by glucose-6-phosphate isomerase: pgi (HH213_03945).
10) alpha-D-Glucose 6-phosphate <=> beta-D-Glucose 6-phosphate (R02739, EC 5.3.1.9). Catalysed by glucose-6-phosphate isomerase: pgi.

## Reaction sequence 2
1) beta-D-Glucose 6-phosphate => D-Glucono-1,5-lactone 6-phosphate. Reaction R02736 (zwf), as in step 1 of reaction sequence 1.
2) D-Glucono-1,5-lactone 6-phosphate => 6-Phospho-D-gluconate. Reaction R02035 (HH213_15535), as in step 2 of reaction sequence 1.
3) 6-Phospho-D-gluconate => 2-Dehydro-3-deoxy-6-phospho-D-gluconate. 6-Phospho-D-gluconate <=> 2-Dehydro-3-deoxy-6-phospho-D-gluconate + H2O (R02036, EC 4.2.1.12). Catalysed by phosphogluconate dehydratase: HH213_03940.
4) 2-Dehydro-3-deoxy-6-phospho-D-gluconate <=> D-Glyceraldehyde 3-phosphate + Pyruvate (R05605, EC 4.1.2.14). Catalysed by 2-dehydro-3-deoxyphosphogluconate aldolase / (4S)-4-hydroxy-2-oxoglutarate aldolase: eda (HH213_03935).

## Reaction sequence 3 (genes listed for only part of it)
1) D-Ribulose 5-phosphate + Formaldehyde <=> D-arabino-Hex-3-ulose 6-phosphate. Reaction R05338. No gene is listed for this step.
2) D-arabino-Hex-3-ulose 6-phosphate <=> D-Fructose 6-phosphate. Reaction R05339. No gene is listed for this step.
3) D-Fructose 6-phosphate => D-Fructose 1,6-bisphosphate. ATP + D-Fructose 6-phosphate <=> ADP + D-Fructose 1,6-bisphosphate (R00756, EC 2.7.1.11). Catalysed by ATP-dependent phosphofructokinase / diphosphate-dependent phosphofructokinase: HH213_07865.
4) D-Fructose 1,6-bisphosphate <=> D-Glyceraldehyde 3-phosphate. D-Fructose 1,6-bisphosphate <=> Glycerone phosphate + D-Glyceraldehyde 3-phosphate (R01068, EC 4.1.2.13). Catalysed by fructose-bisphosphate aldolase, class II: HH213_07735.

## Further reactions
D-Ribose 5-phosphate <=> 5-Phospho-alpha-D-ribose 1-diphosphate. ATP + D-Ribose 5-phosphate <=> AMP + 5-Phospho-alpha-D-ribose 1-diphosphate (R01049, EC 2.7.6.1). Catalysed by ribose-phosphate pyrophosphokinase: HH213_13515.
2-Dehydro-3-deoxy-D-gluconate => 2-Dehydro-3-deoxy-6-phospho-D-gluconate. ATP + 2-Dehydro-3-deoxy-D-gluconate <=> ADP + 2-Dehydro-3-deoxy-6-phospho-D-gluconate (R01541, EC 2.7.1.45). Catalysed by 2-dehydro-3-deoxygluconokinase: HH213_01900, HH213_18120.
D-Fructose 6-phosphate <=> D-Fructose 1,6-bisphosphate. Diphosphate + D-Fructose 6-phosphate <=> Orthophosphate + D-Fructose 1,6-bisphosphate (R00764, EC 2.7.1.90). Catalysed by ATP-dependent phosphofructokinase / diphosphate-dependent phosphofructokinase: HH213_07865.
D-Fructose 1,6-bisphosphate => D-Fructose 6-phosphate. D-Fructose 1,6-bisphosphate + H2O <=> D-Fructose 6-phosphate + Orthophosphate (R00762, EC 3.1.3.11). Catalysed by fructose-1,6-bisphosphatase I: HH213_05605.
alpha-D-Glucose 6-phosphate <=> beta-D-Fructose 6-phosphate (R02740, EC 5.3.1.9). Catalysed by glucose-6-phosphate isomerase: pgi.
D-Gluconic acid => 6-Phospho-D-gluconate. ATP + D-Gluconic acid <=> ADP + 6-Phospho-D-gluconate (R01737, EC 2.7.1.12). Catalysed by gluconokinase: HH213_27185, HH213_29485.
D-Gluconic acid => 2-Keto-D-gluconic acid. D-Gluconic acid + FAD <=> 2-Keto-D-gluconic acid + FADH2 (R01741, EC 1.1.99.3). Catalysed by gluconate 2-dehydrogenase alpha chain: HH213_09835, HH213_12000, HH213_17350, HH213_29680; gluconate 2-dehydrogenase gamma chain: HH213_09840, HH213_11995, HH213_17345, HH213_29675; gluconate 2-dehydrogenase (acceptor) , cytochrome c subunit: HH213_12005, HH213_17355.
D-Glycerate => 2-Phospho-D-glycerate. D-Glycerate + ATP <=> 2-Phospho-D-glycerate + ADP (R08572, EC 2.7.1.165). Catalysed by glycerate 2-kinase: HH213_17365.
D-Glucono-1,5-lactone => D-Gluconic acid. D-Glucono-1,5-lactone + H2O <=> D-Gluconic acid (R01519, EC 3.1.1.17). Catalysed by gluconolactonase: HH213_09440.
alpha-D-Ribose 1-phosphate <=> D-Ribose 5-phosphate (R01057, EC 5.4.2.2, 5.4.2.7). Catalysed by phosphoglucomutase: HH213_05235; phosphopentomutase: HH213_16725; phosphomannomutase / phosphoglucomutase: HH213_06535.
beta-D-Glucose <=> D-Glucono-1,5-lactone. beta-D-Glucose + NAD+ <=> D-Glucono-1,5-lactone + NADH + H+ (R01520, EC 1.1.1.47). Catalysed by glucose 1-dehydrogenase: HH213_18425.
beta-D-Glucose <=> D-Glucono-1,5-lactone. beta-D-Glucose + NADP+ <=> D-Glucono-1,5-lactone + NADPH + H+ (R01521, EC 1.1.1.47). Catalysed by glucose 1-dehydrogenase: HH213_18425.
2-Deoxy-D-ribose 1-phosphate <=> 2-Deoxy-D-ribose 5-phosphate (R02749, EC 5.4.2.7). Catalysed by phosphopentomutase: HH213_16725.
2-Deoxy-D-ribose 5-phosphate <=> D-Glyceraldehyde 3-phosphate. 2-Deoxy-D-ribose 5-phosphate <=> D-Glyceraldehyde 3-phosphate + Acetaldehyde (R01066, EC 4.1.2.4). Catalysed by deoxyribose-phosphate aldolase: deoC (HH213_16730).

Name of this pathway: Pentose phosphate pathway - Duganella dendranthematis
KEGG pathway dug00030
Class: Metabolism > Carbohydrate metabolism

## Modules complete in this genome
Pentose phosphate pathway (Pentose phosphate cycle) (M00004)
PRPP biosynthesis, ribose-5P => PRPP (M00005)
Pentose phosphate pathway, oxidative phase, glucose-6P => ribulose-5P (M00006)
Pentose phosphate pathway, non-oxidative phase, fructose-6P => ribose-5P (M00007)
Entner-Doudoroff pathway, glucose-6P => glyceraldehyde-3P + pyruvate (M00008)
